Galactose metabolism in Leishmania mexicana (strain MHOM/GT/2001/U1103)
Subsystem of Path2Models BMID000000142784, a genome-scale metabolic model of Leishmania mexicana (strain MHOM/GT/2001/U1103). It holds 12 reactions and 11 genes.
The model assigns no subsystems; reactions are grouped by the KEGG pathway of their KEGG reaction, so a group may be only a fragment of its pathway. Arrows are two-way because the pipeline did not curate directions.

1. alpha-D-Glucose 1-phosphate 1,6-phosphomutase, EC 5.4.2.10, 5.4.2.2, 5.4.2.5, 5.4.2.6, 5.4.2.8
   alpha-D-glucose 6-phosphate(2-) <=> alpha-D-glucose 1-phosphate(2-)  (intracellular)
   Genes: LMXM_21_0640

2. UTP:alpha-D-glucose-1-phosphate uridylyltransferase, EC 2.7.7.9
   H(+) + diphosphate(3-) + UDP-D-glucose(2-) <=> H(+) + UTP (3-) + alpha-D-glucose 1-phosphate(2-)  (intracellular)
   Genes: LMXM_18_0990

3. UTP:D-Tagatose 6-phosphate 1-phosphotransferase, EC 2.7.1.11
   2 H(+) + D-tagatose 1,6-bisphosphate + UDP <=> UTP (3-) + D-tagatofuranose 6-phosphate(2-)  (intracellular)
   Genes: LMXM_08_29_2510

4. ATP:D-tagatose-6-phosphate 1-phosphotransferase, EC 2.7.1.11, 2.7.1.144, 2.7.1.145, 2.7.1.56
   H(+) + D-tagatose 1,6-bisphosphate + ADP <=> ATP + D-tagatofuranose 6-phosphate(2-)  (intracellular)
   Genes: LMXM_08_29_2510

5. CTP:D-Tagatose 6-phosphate 1-phosphotransferase, EC 2.7.1.11
   2 H(+) + D-tagatose 1,6-bisphosphate + CDP <=> CTP(3-) + D-tagatofuranose 6-phosphate(2-)  (intracellular)
   Genes: LMXM_08_29_2510

6. ITP:D-Tagatose 6-phosphate 1-phosphotransferase, EC 2.7.1.11
   2 H(+) + D-tagatose 1,6-bisphosphate + IDP <=> ITP(3-) + D-tagatofuranose 6-phosphate(2-)  (intracellular)
   Genes: LMXM_08_29_2510

7. ATP:alpha-D-glucose 6-phosphotransferase, EC 2.7.1.1, 2.7.1.2
   H(+) + alpha-D-glucose 6-phosphate(2-) + ADP <=> ATP + alpha-D-glucose  (intracellular)
   Genes: LMXM_36_2320 or LMXM_21_0240 or LMXM_21_0250

8. alpha-D-Glucose 6-phosphate phosphohydrolase, EC 3.1.3.9
   H2O + alpha-D-glucose 6-phosphate(2-) <=> phosphate + alpha-D-glucose  (intracellular)
   Genes: LMXM_21_0240 or LMXM_21_0250 or LMXM_36_2320

9. Stachyose fructohydrolase, EC 3.2.1.26
   stachyose + H2O <=> beta-D-fructofuranose + manninotriose  (intracellular)
   Genes: LMXM_23_0880 or LMXM_27_2340 or LmxM_23_0870_1

10. Raffinose fructohydrolase, EC 3.2.1.26
   H2O + raffinose <=> melibiose + beta-D-fructofuranose  (intracellular)
   Genes: LMXM_23_0880 or LMXM_27_2340 or LmxM_23_0870_1

11. UDP-glucose 4-epimerase, EC 5.1.3.2
   UDP-D-glucose(2-) <=> UDP-alpha-D-galactose  (intracellular)
   Genes: LMXM_32_2300

12. ATP:D-galactose 1-phosphotransferase, EC 2.7.1.6
   H(+) + alpha-D-galactose 1-phosphate(2-) + ADP <=> ATP + D-galactopyranose  (intracellular)
   Genes: LMXM_34_2740

Genes: LMXM_21_0640, LMXM_36_2320, LMXM_21_0240, LMXM_21_0250, LMXM_18_0990, LMXM_08_29_2510, LMXM_23_0880, LMXM_27_2340, LmxM_23_0870_1, LMXM_32_2300, LMXM_34_2740